Pathway: Selenocompound metabolism - Saccharolobus sp. A20
KEGG pathway sula00450
Organism: Saccharolobus sp. A20 (Prokaryotes > Archaea > Thermoproteota > Saccharolobus)
Genes are placed on KEGG's reference pathway by orthology. The organism may not use every step.
Class: Metabolism > Metabolism of other amino acids

[Reactions]
- L-Selenocysteine => L-Alanine + Hydrogen selenide. L-Selenocysteine + Reduced acceptor <=> Hydrogen selenide + L-Alanine + Acceptor (R03599, EC 4.4.1.16). Catalysed by cysteine desulfurase / selenocysteine lyase: BFU36_09725.
- Selenate => Adenylyl selenate. ATP + Selenate <=> Diphosphate + Adenylyl selenate (R04929, EC 2.7.7.4). Catalysed by sulfate adenylyltransferase: BFU36_08005.
- L-Selenocysteine => L-Selenocystathionine. O-Phosphorylhomoserine + L-Selenocysteine <=> L-Selenocystathionine + Orthophosphate (R04944, EC 2.5.1.48). Catalysed by cystathionine gamma-synthase: BFU36_07395, BFU36_10545.
- Selenohomocysteine => L-Selenomethionine. Selenohomocysteine + 5-Methyltetrahydropteroyltri-L-glutamate <=> L-Selenomethionine + Tetrahydropteroyltri-L-glutamate (R09365, EC 2.1.1.14). Catalysed by 5-methyltetrahydropteroyltriglutamate--homocysteine methyltransferase: BFU36_03770, BFU36_03775.
- L-Selenomethionine => Selenomethionyl-tRNA(Met). ATP + L-Selenomethionine + tRNA(Met) <=> AMP + Diphosphate + Selenomethionyl-tRNA(Met) (R04773, EC 6.1.1.10). Catalysed by methionyl-tRNA synthetase: BFU36_03215.
- L-Selenocysteine => L-Selenocystathionine. O-Succinyl-L-homoserine + L-Selenocysteine <=> L-Selenocystathionine + Succinate (R04946, EC 2.5.1.48). Catalysed by cystathionine gamma-synthase: BFU36_07395, BFU36_10545.
- Selenite => Hydrogen selenide. Hydrogen selenide + 3 NADP+ + 3 H2O <=> Selenite + 3 NADPH + 5 H+ (R03596, EC 1.8.1.9). Catalysed by thioredoxin reductase (NADPH): BFU36_06430, BFU36_10760.
- Methylselenic acid => Methaneselenol. 2 NADPH + 2 H+ + Methylselenic acid <=> 2 NADP+ + 2 H2O + Methaneselenol (R09372, EC 1.8.1.9). Catalysed by thioredoxin reductase (NADPH): BFU36_06430, BFU36_10760.
